# Vitamin B6 metabolism - Mannheimia varigena USDA-ARS-USMARC-1312
KEGG pathway mvg00750
Organism: Mannheimia varigena USDA-ARS-USMARC-1312 (Prokaryotes > Bacteria > other Gammaproteobacteria > Mannheimia)
The steps and any description are KEGG's general ones. This genome's genes are matched to them by orthology.
Class: Metabolism > Metabolism of cofactors and vitamins

Reactions
  2-Oxo-3-hydroxy-4-phosphobutanoate <=> O-Phospho-4-hydroxy-L-threonine. O-Phospho-4-hydroxy-L-threonine + 2-Oxoglutarate <=> 2-Oxo-3-hydroxy-4-phosphobutanoate + L-Glutamate (R05085, EC 2.6.1.52). Catalysed by phosphoserine aminotransferase: X874_9120.
  Pyridoxine phosphate => Pyridoxal phosphate. Pyridoxine phosphate + Oxygen <=> Hydrogen peroxide + Pyridoxal phosphate (R00278, EC 1.4.3.5). Catalysed by pyridoxamine 5'-phosphate oxidase: X874_19650.
  O-Phospho-4-hydroxy-L-threonine => 4-Hydroxy-L-threonine. O-Phospho-4-hydroxy-L-threonine + H2O <=> 4-Hydroxy-L-threonine + Orthophosphate (R05086, EC 4.2.3.1). Catalysed by threonine synthase: X874_2530.
  Pyridoxal => Pyridoxal phosphate. ATP + Pyridoxal <=> ADP + Pyridoxal phosphate (R00174, EC 2.7.1.35). Catalysed by pyridoxine kinase: X874_18680.
  Pyridoxal phosphate => Pyridoxal. Pyridoxal phosphate + H2O <=> Pyridoxal + Orthophosphate (R00173, EC 3.1.3.74). Catalysed by pyridoxal phosphatase: X874_11050; sugar-phosphatase / pyridoxal phosphatase: X874_12860.
  Pyridoxine <=> Pyridoxal. Pyridoxine + Oxygen <=> Pyridoxal + Hydrogen peroxide (R01711, EC 1.4.3.5). Catalysed by pyridoxamine 5'-phosphate oxidase: X874_19650.
  Pyridoxine => Pyridoxine phosphate. ATP + Pyridoxine <=> ADP + Pyridoxine phosphate (R01909, EC 2.7.1.35). Catalysed by pyridoxine kinase: X874_18680.
  Pyridoxine phosphate => Pyridoxine. Pyridoxine + Orthophosphate <=> Pyridoxine phosphate + H2O (R01911, EC 3.1.3.74). Catalysed by sugar-phosphatase / pyridoxal phosphatase: X874_12860.
  Pyridoxamine phosphate => Pyridoxal phosphate. Pyridoxamine phosphate + H2O + Oxygen <=> Pyridoxal phosphate + Ammonia + Hydrogen peroxide (R00277, EC 1.4.3.5). Catalysed by pyridoxamine 5'-phosphate oxidase: X874_19650.
  Pyridoxamine <=> Pyridoxal. Pyridoxamine + H2O + Oxygen <=> Pyridoxal + Ammonia + Hydrogen peroxide (R01710, EC 1.4.3.5). Catalysed by pyridoxamine 5'-phosphate oxidase: X874_19650.
  Pyridoxamine => Pyridoxamine phosphate. ATP + Pyridoxamine <=> ADP + Pyridoxamine phosphate (R02493, EC 2.7.1.35). Catalysed by pyridoxine kinase: X874_18680.
